# ST14
Organism: Homo sapiens
Evidence: text mining, prediction, high-throughput screens or automatic expansion of pathway diagrams; not curated as such by hand
Identifier: Q9Y5Y6
Protein name: Suppressor of tumorigenicity 14 protein

Text-mined or predicted regulation:
- PRDM14 (PR domain zinc finger protein 14) regulates transcription of ST14 [PAZAR, DoRothEA confidence D; PMID 20953172]
- STAT1 (Signal transducer and activator of transcription 1-alpha/beta) induces transcription of ST14 [ExTRI, PAZAR, DoRothEA confidence D; PMID 21295011]
- Transcription factors without a cited paper, each regulates transcription of ST14: ASCL1, BACH2, BCL6, BHLHE22, KLF6, MBD2 [ReMap, DoRothEA confidence D]; BATF, BCL11A, CHD2, EBF1, IRF4, MEF2A, MEF2C, NFKB1, PAX5, PBX3, POU2F2, SP1, TCF12, YY1 [ENCODE-distal]; CEBPA, CTCF, EGR1, FOS, FOXP1 [PAZAR, DoRothEA confidence D]; ELF3, GRHL2 [ARACNe-GTEx, ReMap, DoRothEA confidence C]; FOXA1, HNF4A, TFAP2C [ARACNe-GTEx, PAZAR, DoRothEA confidence D]; SPI1 [ARACNe-GTEx, ENCODE-distal, HOCOMOCO, PAZAR, DoRothEA confidence B]; SPIB [HOCOMOCO, ReMap, DoRothEA confidence C]; TCF4 [JASPAR, ReMap, DoRothEA confidence C]